A KEGG organism pathway
Organism: Alteromonas pelagimontana (Prokaryotes > Bacteria > other Gammaproteobacteria > Alteromonas)
The steps and any description are KEGG's general ones. This genome's genes are matched to them by orthology.

## Reaction sequence 1
(1) D-Ribulose 5-phosphate <=> D-Arabinose 5-phosphate. D-Arabinose 5-phosphate <=> D-Ribulose 5-phosphate (R01530, EC 5.3.1.13). Catalysed by arabinose-5-phosphate isomerase: CA267_005365.
(2) D-Arabinose 5-phosphate => 3-Deoxy-D-manno-octulosonate 8-phosphate. 3-Deoxy-D-manno-octulosonate 8-phosphate + Orthophosphate <=> Phosphoenolpyruvate + D-Arabinose 5-phosphate + H2O (R03254, EC 2.5.1.55). Catalysed by 2-dehydro-3-deoxyphosphooctonate aldolase (KDO 8-P synthase): kdsA (CA267_002170).
(3) 3-Deoxy-D-manno-octulosonate 8-phosphate => 3-Deoxy-D-manno-octulosonate. 3-Deoxy-D-manno-octulosonate 8-phosphate + H2O <=> 3-Deoxy-D-manno-octulosonate + Orthophosphate (R03350, EC 3.1.3.45). Catalysed by 3-deoxy-D-manno-octulosonate 8-phosphate phosphatase (KDO 8-P phosphatase): kdsC (CA267_005370).
(4) 3-Deoxy-D-manno-octulosonate => CMP-3-deoxy-D-manno-octulosonate. CTP + 3-Deoxy-D-manno-octulosonate <=> Diphosphate + CMP-3-deoxy-D-manno-octulosonate (R03351, EC 2.7.7.38). Catalysed by 3-deoxy-manno-octulosonate cytidylyltransferase (CMP-KDO synthetase): kdsB (CA267_017960).

## Reaction sequence 2
(1) D-Glucose 1-phosphate => dTDP-glucose. dTTP + D-Glucose 1-phosphate <=> Diphosphate + dTDP-glucose (R02328, EC 2.7.7.24). Catalysed by glucose-1-phosphate thymidylyltransferase: rfbA (CA267_013745).
(2) dTDP-glucose => dTDP-4-oxo-6-deoxy-D-glucose. dTDP-glucose <=> dTDP-4-oxo-6-deoxy-D-glucose + H2O (R06513, EC 4.2.1.46). Catalysed by dTDP-glucose 4,6-dehydratase: rfbB (CA267_013730).
(3) dTDP-4-oxo-6-deoxy-D-glucose <=> dTDP-4-dehydro-beta-L-rhamnose (R06514, EC 5.1.3.13). Catalysed by dTDP-4-dehydrorhamnose 3,5-epimerase: rfbC (CA267_013740).
(4) dTDP-4-dehydro-beta-L-rhamnose => dTDP-L-rhamnose. dTDP-L-rhamnose + NADP+ <=> dTDP-4-dehydro-beta-L-rhamnose + NADPH + H+ (R02777, EC 1.1.1.133). Catalysed by dTDP-4-dehydrorhamnose reductase: rfbD (CA267_013735).

## Reaction sequence 3 (genes listed for only part of it)
(1) Sedoheptulose 7-phosphate <=> D-glycero-beta-D-manno-Heptose 7-phosphate (R05645, EC 5.3.1.28). Catalysed by D-sedoheptulose 7-phosphate isomerase: CA267_004495.
(2) D-glycero-beta-D-manno-Heptose 7-phosphate => D-glycero-beta-D-manno-Heptose 1,7-bisphosphate. ATP + D-glycero-beta-D-manno-Heptose 7-phosphate <=> ADP + D-glycero-beta-D-manno-Heptose 1,7-bisphosphate (R05646, EC 2.7.1.167). Catalysed by D-beta-D-heptose 7-phosphate kinase / D-beta-D-heptose 1-phosphate adenosyltransferase: hldE (CA267_014935).
(3) D-glycero-beta-D-manno-Heptose 1,7-bisphosphate => D-glycero-beta-D-manno-Heptose 1-phosphate. D-glycero-beta-D-manno-Heptose 1,7-bisphosphate + H2O <=> D-glycero-beta-D-manno-Heptose 1-phosphate + Orthophosphate (R05647, EC 3.1.3.82). Catalysed by D-glycero-D-manno-heptose 1,7-bisphosphate phosphatase: CA267_018265.
(4) D-glycero-beta-D-manno-Heptose 1-phosphate => ADP-D-glycero-beta-D-manno-heptose. ATP + D-glycero-beta-D-manno-Heptose 1-phosphate <=> Diphosphate + ADP-D-glycero-beta-D-manno-heptose (R05644, EC 2.7.7.70). Catalysed by D-beta-D-heptose 7-phosphate kinase / D-beta-D-heptose 1-phosphate adenosyltransferase: hldE.
(5) ADP-D-glycero-beta-D-manno-heptose => ADP-L-glycero-beta-D-manno-heptose. Reaction R05176. No gene is listed for this step.

## Reaction sequence 4 (genes listed for only part of it)
(1) Sedoheptulose 7-phosphate <=> D-glycero-alpha-D-manno-Heptose 7-phosphate (R09769, EC 5.3.1.28). Catalysed by D-sedoheptulose 7-phosphate isomerase: CA267_004495.
(2) D-glycero-alpha-D-manno-Heptose 7-phosphate => D-glycero-alpha-D-manno-Heptose 1,7-bisphosphate. Reaction R09770. No gene is listed for this step.
(3) D-glycero-alpha-D-manno-Heptose 1,7-bisphosphate => D-glycero-alpha-D-manno-Heptose 1-phosphate. D-glycero-alpha-D-manno-Heptose 1,7-bisphosphate + H2O <=> D-glycero-alpha-D-manno-Heptose 1-phosphate + Orthophosphate (R09771, EC 3.1.3.83). Catalysed by D-glycero-D-manno-heptose 1,7-bisphosphate phosphatase: CA267_018265.
(4) D-glycero-alpha-D-manno-Heptose 1-phosphate => GDP-D-glycero-alpha-D-manno-heptose. Reaction R09772. No gene is listed for this step.

## Reaction sequence 5 (genes listed for only part of it)
(1) UDP-N-acetyl-alpha-D-glucosamine => UDP-N-acetyl-2-amino-2-deoxy-D-glucuronate. UDP-N-acetyl-alpha-D-glucosamine + 2 NAD+ + H2O <=> UDP-N-acetyl-2-amino-2-deoxy-D-glucuronate + 2 NADH + 2 H+ (R00421, EC 1.1.1.136). Catalysed by UDP-N-acetyl-D-glucosamine/UDP-N-acetyl-D-galactosamine dehydrogenase: CA267_012415, tviB (CA267_015160).
(2) UDP-N-acetyl-2-amino-2-deoxy-D-glucuronate <=> UDP-N-acetyl-D-galactosaminuronic acid. Reaction R08706. No gene is listed for this step.
(3) From the substrate of step 1: UDP-N-acetyl-alpha-D-glucosamine => UDP-N-acetyl-D-galactosamine. Reaction R00418. No gene is listed for this step.
(4) UDP-N-acetyl-D-galactosamine => UDP-N-acetyl-D-galactosaminuronic acid. UDP-N-acetyl-D-galactosamine + 2 NAD+ + H2O <=> UDP-N-acetyl-D-galactosaminuronic acid + 2 NADH + 2 H+ (R06894, EC 1.1.1.-). Catalysed by UDP-N-acetyl-D-glucosamine/UDP-N-acetyl-D-galactosamine dehydrogenase: CA267_012415, tviB.

## Further reactions
- UDP-N-acetyl-alpha-D-glucosamine => UDP-2-acetamido-2,6-dideoxy-beta-L-arabino-hexos-4-ulose. UDP-N-acetyl-alpha-D-glucosamine <=> UDP-2-acetamido-2,6-dideoxy-beta-L-arabino-hexos-4-ulose + H2O (R09697, EC 4.2.1.115). Catalysed by UDP-N-acetylglucosamine 4,6-dehydratase: pseB (CA267_014190).
- UDP-glucose => UDP-glucuronate. UDP-glucose + H2O + 2 NAD+ <=> UDP-glucuronate + 2 NADH + 2 H+ (R00286, EC 1.1.1.22). Catalysed by UDPglucose 6-dehydrogenase: CA267_013790.
- Pseudaminic acid => CMP-pseudaminic acid. Pseudaminic acid + CTP <=> CMP-pseudaminic acid + Diphosphate (R09843, EC 2.7.7.81). Catalysed by pseudaminic acid cytidylyltransferase: pseF (CA267_014200).
- CDP-3,6-dideoxy-D-glucose <=> CDP-3,6-dideoxy-D-mannose (R04266, EC 5.1.3.10). Catalysed by CDP-paratose 2-epimerase: CA267_007245.
- dTDP-4-oxo-6-deoxy-D-glucose => dTDP-4-amino-4,6-dideoxy-D-galactose. dTDP-4-amino-4,6-dideoxy-D-galactose + 2-Oxoglutarate <=> dTDP-4-oxo-6-deoxy-D-glucose + L-Glutamate (R04438, EC 2.6.1.59). Catalysed by dTDP-4-amino-4,6-dideoxygalactose transaminase: rffA (CA267_014280).
- D-Mannose 1-phosphate <=> GDP-mannose. GTP + D-Mannose 1-phosphate <=> Diphosphate + GDP-mannose (R00885, EC 2.7.7.13). Catalysed by mannose-1-phosphate guanylyltransferase: CA267_018025.
- D-Glucose 1-phosphate <=> UDP-glucose. UTP + D-Glucose 1-phosphate <=> Diphosphate + UDP-glucose (R00289, EC 2.7.7.9). Catalysed by UTP--glucose-1-phosphate uridylyltransferase: galU (CA267_013795).
- N-Acetyl-alpha-D-glucosamine 1-phosphate => UDP-N-acetyl-alpha-D-glucosamine. UTP + N-Acetyl-alpha-D-glucosamine 1-phosphate <=> Diphosphate + UDP-N-acetyl-alpha-D-glucosamine (R00416, EC 2.7.7.23). Catalysed by bifunctional UDP-N-acetylglucosamine pyrophosphorylase / glucosamine-1-phosphate N-acetyltransferase: glmU (CA267_008140).

## Compounds on the reference map, across all species
UDP-glucose; UDP-N-acetyl-alpha-D-glucosamine; UDP-alpha-D-galactose; D-Fructose 6-phosphate; GDP-mannose; D-Glucose 1-phosphate; CMP-N-acetylneuraminate; UDP-glucuronate; UDP-N-acetyl-D-galactosamine; N-Acetylneuraminate; D-Mannose 6-phosphate; GDP-L-fucose; CDP-glucose; UDP-D-galacturonate; D-Mannose 1-phosphate; N-Acetyl-D-mannosamine; dTDP-4-dehydro-beta-L-rhamnose; dTDP-glucose; UDP-N-acetyl-D-mannosamine; CDP-4-dehydro-6-deoxy-D-glucose; GDP-4-dehydro-6-deoxy-D-mannose; CDP-abequose; UDP-L-iduronate; GDP-6-deoxy-D-talose; GDP-6-deoxy-D-mannose; dTDP-6-deoxy-beta-L-talose; dTDP-L-rhamnose; CDP-3,6-dideoxy-D-glucose; CDP-3,6-dideoxy-D-mannose; UDP-alpha-D-galactofuranose; dTDP-4-amino-4,6-dideoxy-D-glucose; CDP-4-dehydro-3,6-dideoxy-D-glucose; dTDP-4-amino-4,6-dideoxy-D-galactose; N-Acetyl-alpha-D-glucosamine 1-phosphate; UDP-N-acetyl-2-amino-2-deoxy-D-glucuronate; UDP-2-acetamido-4-dehydro-2,6-dideoxyglucose; UDP-2-acetamido-4-amino-2,4,6-trideoxy-alpha-D-glucose; dTDP-4-acetamido-4,6-dideoxy-D-glucose; UDP-N-acetyl-D-mannosaminouronate; dTDP-D-fucose; dTDP-4-oxo-6-deoxy-D-glucose; dTDP-3-oxo-6-deoxy-D-glucose; dTDP-3-amino-3,6-dideoxy-D-glucose; UDP-N-acetyl-D-galactosaminuronic acid; CDP-4-dehydro-3,6-dideoxy-D-glucose epimer; CDP-ascarylose; UDP-2,3-diacetamido-2,3-dideoxy-alpha-D-glucuronate; UDP-2,3-diacetamido-2,3-dideoxy-alpha-D-mannuronate; UDP-2-acetamido-2,6-dideoxy-beta-L-arabino-hexos-4-ulose; dTDP-3-amino-3,6-dideoxy-alpha-D-galactopyranose; dTDP-3-dehydro-6-deoxy-alpha-D-galactopyranose; UDP-4-amino-4,6-dideoxy-N-acetyl-beta-L-altrosamine; UDP-2,4-bis(acetamido)-2,4,6-trideoxy-beta-L-altropyranose; 2,4-Bis(acetamido)-2,4,6-trideoxy-beta-L-altropyranose; Pseudaminic acid; CMP-pseudaminic acid; dTDP-3-acetamido-3,6-dideoxy-alpha-D-galactopyranose; UDP-2-acetamido-3-amino-2,3-dideoxy-alpha-D-glucuronate; UDP-2-acetamido-2-deoxy-alpha-D-ribo-hex-3-uluronate; dTDP-4-acetamido-4,6-dideoxy-alpha-D-galactose; GDP-4-dehydro-3,6-dideoxy-alpha-D-mannose; GDP-beta-L-colitose; GDP-4-amino-4,6-dideoxy-alpha-D-mannose; GDP-4-acetamido-4,6-dideoxy-alpha-D-mannose; dTDP-alpha-D-fucofuranose; UDP-2-acetamido-2,6-dideoxy-beta-L-talose; UDP-2-acetamido-2,6-dideoxy-beta-L-lyxo-4-hexulose; UDP-N-acetyl-beta-L-fucosamine; UDP-2-acetamido-2-deoxy-alpha-D-galacturonamide; UDP-2,3-dideoxy-2-acetamido-3-acetamidino-alpha-D-mannuronic acid; UDP-2-acetamido-4-(D-alanylamino)-2,4,6-trideoxy-alpha-D-glucopyranose; UDP-2-acetamido-4-(D-alanylamino)-2,4,6-trideoxy-alpha-D-mannopyranose; 2-Acetamido-4-(D-alanylamino)-2,4,6-trideoxy-D-mannopyranose; 5-N-Acetyl-7-N-(D-alanyl)-legionaminic acid; CMP-5-N-acetyl-7-N-(D-alanyl)-legionaminic acid; UDP-2,4-diacetamido-2,4,6-trideoxy-beta-L-idose; UDP-2,4-diacetamido-2,4,6-trideoxy-beta-L-gulose; 2,4-Diacetamido-2,4,6-trideoxy-beta-L-gulose; 5,7-Diacetamido-3,5,7,9-tetradeoxy-L-glycero-D-galacto-non-2-ulosonic acid; CMP-5,7-diacetamido-3,5,7,9-tetradeoxy-L-glycero-D-galacto-non-2-ulosonic acid; dTDP-3-acetamido-3,6-dideoxy-alpha-D-glucose; UDP-2-acetamido-2,6-dideoxy-beta-L-mannose; UDP-2-acetamido-2,6-dideoxy-beta-L-glucose; UDP-2-acetamido-2,6-dideoxy-alpha-D-galactose; UDP-2-acetamido-2,6-dideoxy-alpha-D-glucose; UDP-2,6-dideoxy-2-acetamidino-beta-L-galactose; UDP-4-amino-4,6-dideoxy-N-acetyl-beta-L-idosamine; GDP-N-formyl-alpha-D-perosamine; UDP-2-acetamido-4-amino-2,4,6-trideoxy-D-galactose; UDP-2-acetamido-2-deoxy-L-altruronic acid

This pathway is O-Antigen nucleotide sugar biosynthesis - Alteromonas pelagimontana.
KEGG pathway apel00541
Class: Metabolism > Glycan biosynthesis and metabolism

The O-antigen is a repetitive glycan polymer with a repeat unit of two to six sugar residues, and comprises the outermost and immunogenic domain of the lipopolysaccharide (map00540). Most of the sugar residues are derived from nucleotide sugars and the genes for their biosynthesis seem to be well conserved among Gram-negative bacterial species. They include UDP-sugars synthesized from Glc-1P via UDP-Glc or from GlcNAc-1P via UDP-GlcNAc, GDP-sugars synthesized from Fru-6P via GDP-Man, and dTDP-sugars and CDP-sugars synthesized from Glc-1P via dTDP-Glc and CDP-Glc, respectively. CMP-sugars are also synthesized from UDP-GlcNAc. The O-antigen nucleotide sugar biosynthesis genes often form gene clusters with glycosyltransferase genes and other processing genes such as for translocation and polymerization.

## Modules complete in this genome
- CMP-KDO biosynthesis, ribulose-5P => CMP-KDO (M00063)
- dTDP-L-Rha biosynthesis, Glc-1P => dTDP-L-Rha (M00793)

## Related pathways
- Amino sugar and nucleotide sugar metabolism
